# Nitrogen metabolism - Riemerella anatipestifer ATCC 11845 = DSM 15868
KEGG pathway rai00910
Organism: Riemerella anatipestifer ATCC 11845 = DSM 15868 (Prokaryotes > Bacteria > Bacteroidota > Riemerella)
Derived from the reference map by orthology, which does not show that the pathway is active here.
Class: Metabolism > Energy metabolism

[Reactions]
- Nitrous oxide => Nitrogen. Nitrogen + 2 Ferricytochrome c + H2O <=> Nitrous oxide + 2 Ferrocytochrome c + 2 H+ (R02804, EC 1.7.2.4). Catalysed by nitrous-oxide reductase: RA0C_1969.
- Nitrite => Ammonia. Ammonia + 2 H2O + 6 Ferricytochrome c <=> Nitrite + 6 Ferrocytochrome c + 6 H+ (R05712, EC 1.7.2.2). Catalysed by nitrite reductase (cytochrome c-552): RA0C_1197; cytochrome c nitrite reductase small subunit: RA0C_1198.
- Ammonia => L-Glutamine. ATP + L-Glutamate + Ammonia <=> ADP + Orthophosphate + L-Glutamine (R00253, EC 6.3.1.2). Catalysed by glutamine synthetase: RA0C_1546.
- L-Glutamate <=> Ammonia. L-Glutamate + NADP+ + H2O <=> 2-Oxoglutarate + Ammonia + NADPH + H+ (R00248, EC 1.4.1.4). Catalysed by glutamate dehydrogenase (NADP+): RA0C_1072.
- CO2 => HCO3-. HCO3- + H+ <=> CO2 + H2O (R10092, EC 4.2.1.1). Catalysed by carbonic anhydrase: RA0C_1102; carbonic anhydrase: RA0C_1687.
